Protein sumoylation in Chenopodium quinoa

Class: Protein modification. Proteins placed by automatic annotation (unreviewed entries).

Other members. Genes: AUR62011281 (A0A803LDM5), AUR62016776 (A0A803LP97), LOC110737707 (A0A803LVI1)
